A KEGG organism pathway
Organism: Sphingorhabdus sp. YGSMI21 (Prokaryotes > Bacteria > Alphaproteobacteria > Sphingorhabdus)
The steps and any description are KEGG's general ones. This genome's genes are matched to them by orthology.

## Reactions
Phosphatidylcholine <=> Arachidonate. Phosphatidylcholine + H2O <=> 1-Acyl-sn-glycero-3-phosphocholine + Arachidonate (R01317, EC 3.1.1.4). Catalysed by TAG lipase / steryl ester hydrolase / phospholipase A2 / LPA acyltransferase: CHN51_17120.
Arachidonate => 15(S)-HPETE. Arachidonate + Oxygen <=> 15(S)-HPETE (R01593, EC 1.13.11.33). Catalysed by arachidonate 15-lipoxygenase: CHN51_13340.

This pathway is Arachidonic acid metabolism - Sphingorhabdus sp. YGSMI21.
KEGG pathway sphy00590
Class: Metabolism > Lipid metabolism
